Pathway: Histidine metabolism - Brachybacterium ginsengisoli
KEGG pathway bgg00340
Organism: Brachybacterium ginsengisoli (Prokaryotes > Bacteria > Actinomycetota > Brachybacterium)
Projected from a reference pathway through KEGG orthologs, so not all of it need apply to this organism.
Class: Metabolism > Amino acid metabolism

[Histidine biosynthesis, PRPP => histidine (module M00026, complete in this genome)]
(1) 5-Phospho-alpha-D-ribose 1-diphosphate <=> 1-(5-Phospho-D-ribosyl)-ATP. 1-(5-Phospho-D-ribosyl)-ATP + Diphosphate <=> ATP + 5-Phospho-alpha-D-ribose 1-diphosphate (R01071, EC 2.4.2.17). Catalysed by ATP phosphoribosyltransferase: CFK41_08710.
(2) 1-(5-Phospho-D-ribosyl)-ATP => Phosphoribosyl-AMP. 1-(5-Phospho-D-ribosyl)-ATP + H2O <=> Phosphoribosyl-AMP + Diphosphate (R04035, EC 3.6.1.31). Catalysed by phosphoribosyl-ATP pyrophosphohydrolase: CFK41_08705.
(3) Phosphoribosyl-AMP => 5-(5-Phospho-D-ribosylaminoformimino)-1-(5-phosphoribosyl)-imidazole-4-carboxamide. Phosphoribosyl-AMP + H2O <=> 5-(5-Phospho-D-ribosylaminoformimino)-1-(5-phosphoribosyl)-imidazole-4-carboxamide (R04037, EC 3.5.4.19). Catalysed by phosphoribosyl-AMP cyclohydrolase: CFK41_09485.
(4) 5-(5-Phospho-D-ribosylaminoformimino)-1-(5-phosphoribosyl)-imidazole-4-carboxamide <=> N-(5'-Phospho-D-1'-ribulosylformimino)-5-amino-1-(5''-phospho-D-ribosyl)-4-imidazolecarboxamide (R04640, EC 5.3.1.16). Catalysed by phosphoribosyl isomerase A: CFK41_05665.
(5) N-(5'-Phospho-D-1'-ribulosylformimino)-5-amino-1-(5''-phospho-D-ribosyl)-4-imidazolecarboxamide => D-erythro-1-(Imidazol-4-yl)glycerol 3-phosphate. N-(5'-Phospho-D-1'-ribulosylformimino)-5-amino-1-(5''-phospho-D-ribosyl)-4-imidazolecarboxamide + L-Glutamine <=> D-erythro-1-(Imidazol-4-yl)glycerol 3-phosphate + 1-(5'-Phosphoribosyl)-5-amino-4-imidazolecarboxamide + L-Glutamate (R04558, EC 4.3.2.10). Catalysed by imidazole glycerol-phosphate synthase subunit HisF: CFK41_09745; imidazole glycerol-phosphate synthase subunit HisH: CFK41_05655.
(6) D-erythro-1-(Imidazol-4-yl)glycerol 3-phosphate => 3-(Imidazol-4-yl)-2-oxopropyl phosphate. D-erythro-1-(Imidazol-4-yl)glycerol 3-phosphate <=> 3-(Imidazol-4-yl)-2-oxopropyl phosphate + H2O (R03457, EC 4.2.1.19). Catalysed by imidazoleglycerol-phosphate dehydratase: CFK41_05645.
(7) 3-(Imidazol-4-yl)-2-oxopropyl phosphate <=> L-Histidinol phosphate. L-Histidinol phosphate + 2-Oxoglutarate <=> 3-(Imidazol-4-yl)-2-oxopropyl phosphate + L-Glutamate (R03243, EC 2.6.1.9). Catalysed by histidinol-phosphate aminotransferase: CFK41_05640, CFK41_03655.
(8) L-Histidinol phosphate => L-Histidinol. L-Histidinol phosphate + H2O <=> L-Histidinol + Orthophosphate (R03013, EC 3.1.3.15). Catalysed by histidinol-phosphatase (PHP family): CFK41_15790; histidinol-phosphatase: CFK41_06875.
(9) L-Histidinol => L-Histidinal. L-Histidinol + NAD+ <=> L-Histidinal + NADH + H+ (R03012, EC 1.1.1.23). Catalysed by histidinol dehydrogenase: hisD (CFK41_05600).
(10) L-Histidinal => L-Histidine. L-Histidinal + H2O + NAD+ <=> L-Histidine + NADH + H+ (R01163, EC 1.1.1.23). Catalysed by histidinol dehydrogenase: hisD.

[Histidine degradation, histidine => N-formiminoglutamate => glutamate (module M00045, complete in this genome)]
(1) L-Histidine => Urocanate. L-Histidine <=> Urocanate + Ammonia (R01168, EC 4.3.1.3). Catalysed by histidine ammonia-lyase: hutH (CFK41_00690).
(2) Urocanate => 4-Imidazolone-5-propanoate. 4-Imidazolone-5-propanoate <=> Urocanate + H2O (R02914, EC 4.2.1.49). Catalysed by urocanate hydratase: CFK41_00675.
(3) 4-Imidazolone-5-propanoate => N-Formimino-L-glutamate. 4-Imidazolone-5-propanoate + H2O <=> N-Formimino-L-glutamate (R02288, EC 3.5.2.7). Catalysed by imidazolonepropionase: CFK41_00680.
(4) N-Formimino-L-glutamate => N-Formyl-L-glutamate. Reaction R02286. No gene is listed for this step.
(5) N-Formyl-L-glutamate => L-Glutamate. Reaction R00525. No gene is listed for this step.
* Alternative to steps 4-5: N-Formimino-L-glutamate => L-Glutamate. N-Formimino-L-glutamate + H2O <=> L-Glutamate + Formamide (R02285, EC 3.5.3.8). Catalysed by formiminoglutamase: hutG (CFK41_00650).

[Further reactions]
* Imidazole-4-acetaldehyde => Imidazole-4-acetate. Imidazole-4-acetaldehyde + NAD+ + H2O <=> Imidazole-4-acetate + NADH + H+ (R04065, EC 1.2.1.3). Catalysed by aldehyde dehydrogenase (NAD+): CFK41_15905.

[Modules complete in this genome]
* Histidine biosynthesis, PRPP => histidine (M00026)
* Histidine degradation, histidine => N-formiminoglutamate => glutamate (M00045)
